Carnitine metabolism in Thalassococcus profundi

Class: Amine and polyamine metabolism. Proteins placed by automatic annotation (unreviewed entries).

Member: carnitine 3-dehydrogenase (EC 1.1.1.108). Genes: DU478_09005 (A0A369TPF1)
  carnitine + NAD(+) = 3-dehydrocarnitine + NADH + H(+) [RHEA:19265]
